Organism: Halonotius pteroides. Proteins placed by automatic annotation (unreviewed entries).

Member: 2-phospho-L-lactate guanylyltransferase (EC 2.7.7.68). Genes: cofC (DP106_01810, A0A3A6Q8K0)
  (2S)-2-phospholactate + GTP + H(+) = (2S)-lactyl-2-diphospho-5'-guanosine + diphosphate [RHEA:63424]
Member: 2-phospho-L-lactate transferase (EC 2.7.8.28). Genes: cofD (DP106_11945, A0A3A6Q355)
  (2S)-lactyl-2-diphospho-5'-guanosine + 7,8-didemethyl-8-hydroxy-5-deazariboflavin = oxidized coenzyme F420-0 + GMP + H(+) [RHEA:63444]

Pathway: coenzyme F420 biosynthesis (cofactor biosynthesis) in Halonotius pteroides.
